# Pantothenate and CoA biosynthesis - Pseudomonas salmasensis
KEGG pathway psam00770
Organism: Pseudomonas salmasensis (Prokaryotes > Bacteria > other Gammaproteobacteria > Pseudomonas)
The steps and any description are KEGG's general ones. This genome's genes are matched to them by orthology.
Only part of this genome's gene assignments is listed here.
Class: Metabolism > Metabolism of cofactors and vitamins

[Coenzyme A biosynthesis, pantothenate => CoA (module M00120, complete in this genome)]
1. Pantothenate => D-4'-Phosphopantothenate. ATP + Pantothenate <=> ADP + D-4'-Phosphopantothenate (R03018, EC 2.7.1.33). Catalysed by type III pantothenate kinase: HU731_012830.
2. D-4'-Phosphopantothenate => (R)-4'-Phosphopantothenoyl-L-cysteine. CTP + D-4'-Phosphopantothenate + L-Cysteine <=> CMP + Diphosphate + (R)-4'-Phosphopantothenoyl-L-cysteine (R04231, EC 6.3.2.5). Catalysed by phosphopantothenoylcysteine decarboxylase / phosphopantothenate---cysteine ligase: coaBC (HU731_015205).
3. (R)-4'-Phosphopantothenoyl-L-cysteine => Pantetheine 4'-phosphate. (R)-4'-Phosphopantothenoyl-L-cysteine <=> Pantetheine 4'-phosphate + CO2 (R03269, EC 4.1.1.36). Catalysed by phosphopantothenoylcysteine decarboxylase / phosphopantothenate---cysteine ligase: coaBC.
4. Pantetheine 4'-phosphate <=> Dephospho-CoA. ATP + Pantetheine 4'-phosphate <=> Diphosphate + Dephospho-CoA (R03035, EC 2.7.7.3). Catalysed by pantetheine-phosphate adenylyltransferase: coaD (HU731_014080).
5. Dephospho-CoA => CoA. ATP + Dephospho-CoA <=> ADP + CoA (R00130, EC 2.7.1.24). Catalysed by dephospho-CoA kinase: coaE (HU731_020020).

[Pyrimidine degradation, uracil => beta-alanine, thymine => 3-aminoisobutanoate (module M00046, complete in this genome)]
1. Uracil <=> 5,6-Dihydrouracil. 5,6-Dihydrouracil + NAD+ <=> Uracil + NADH + H+ (R00977, EC 1.3.1.1). Catalysed by dihydropyrimidine dehydrogenase (NAD+) subunit PreT: HU731_005010; dihydropyrimidine dehydrogenase (NAD+) subunit PreA: preA (HU731_005015).
2. 5,6-Dihydrouracil => 3-Ureidopropionate. 5,6-Dihydrouracil + H2O <=> 3-Ureidopropionate (R02269, EC 3.5.2.2). Catalysed by dihydropyrimidinase: hydA (HU731_005005).
3. 3-Ureidopropionate => beta-Alanine. 3-Ureidopropionate + H2O <=> beta-Alanine + CO2 + Ammonia (R00905, EC 3.5.1.6). Catalysed by beta-ureidopropionase / N-carbamoyl-L-amino-acid hydrolase: HU731_004995, HU731_005250, HU731_023260.
4. New starting compound: Thymine => (R)-5,6-Dihydrothymine. (R)-5,6-Dihydrothymine + NAD+ <=> Thymine + NADH + H+ (R11026, EC 1.3.1.1). Catalysed by dihydropyrimidine dehydrogenase (NAD+) subunit PreT: HU731_005010; dihydropyrimidine dehydrogenase (NAD+) subunit PreA: preA.
5. (R)-5,6-Dihydrothymine => (R)-3-Ureidoisobutyrate. (R)-5,6-Dihydrothymine + H2O <=> (R)-3-Ureidoisobutyrate (R03055, EC 3.5.2.2). Catalysed by dihydropyrimidinase: hydA.
6. (R)-3-Ureidoisobutyrate => (R)-3-Amino-2-methylpropanoate. (R)-3-Ureidoisobutyrate + H2O <=> (R)-3-Amino-2-methylpropanoate + CO2 + Ammonia (R04666, EC 3.5.1.6). Catalysed by beta-ureidopropionase / N-carbamoyl-L-amino-acid hydrolase: HU731_004995, HU731_005250, HU731_023260.

[Pantothenate biosynthesis, valine/L-aspartate => pantothenate (module M00119, partly present)]
1. L-Valine <=> 3-Methyl-2-oxobutanoic acid. L-Valine + 2-Oxoglutarate <=> 3-Methyl-2-oxobutanoic acid + L-Glutamate (R01214, EC 2.6.1.42). Catalysed by branched-chain amino acid aminotransferase: HU731_005130.
2. 3-Methyl-2-oxobutanoic acid => 2-Dehydropantoate. 5,10-Methylenetetrahydrofolate + 3-Methyl-2-oxobutanoic acid + H2O <=> Tetrahydrofolate + 2-Dehydropantoate (R01226, EC 2.1.2.11). Catalysed by 3-methyl-2-oxobutanoate hydroxymethyltransferase: panB (HU731_011390).
3. 2-Dehydropantoate <=> (R)-Pantoate. (R)-Pantoate + NADP+ <=> 2-Dehydropantoate + NADPH + H+ (R02472, EC 1.1.1.169). Catalysed by 2-dehydropantoate 2-reductase: HU731_009860, HU731_024495.
4. New starting compound: L-Aspartate => beta-Alanine. Reaction R00489.
5. (R)-Pantoate + beta-Alanine => Pantothenate. ATP + (R)-Pantoate + beta-Alanine <=> AMP + Diphosphate + Pantothenate (R02473, EC 6.3.2.1). Catalysed by pantoate--beta-alanine ligase: panC (HU731_011395).

[Further reactions]
* Pantetheine 4'-phosphate <=> Dephospho-CoA. Dephospho-CoA + H2O <=> Pantetheine 4'-phosphate + AMP (R03036, EC 3.6.1.9). Catalysed by nucleoside triphosphate diphosphatase: mazG (HU731_007610).
* CoA + Apo-[acyl-carrier protein] => Acyl-carrier protein + Adenosine 3',5'-bisphosphate. CoA + Apo-[acyl-carrier protein] <=> Adenosine 3',5'-bisphosphate + Acyl-carrier protein (R01625, EC 2.7.8.7). Catalysed by enterobactin synthetase component D / holo-[acyl-carrier protein] synthase: HU731_008720.
* Acyl-carrier protein => Pantetheine 4'-phosphate + Apo-[acyl-carrier protein]. Acyl-carrier protein + H2O <=> Pantetheine 4'-phosphate + Apo-[acyl-carrier protein] (R01623, EC 3.1.4.14). Catalysed by acyl carrier protein phosphodiesterase: HU731_022840.
* Pyruvate => (S)-2-Acetolactate. (S)-2-Acetolactate + CO2 <=> 2 Pyruvate (R00226, EC 2.2.1.6). Catalysed by acetolactate synthase I/II/III large subunit: HU731_011290, HU731_015630, HU731_023310; acetolactate synthase I/III small subunit: ilvN (HU731_011285).
* (S)-2-Acetolactate => (R)-2,3-Dihydroxy-3-methylbutanoate. (R)-2,3-Dihydroxy-3-methylbutanoate + NADP+ <=> (S)-2-Acetolactate + NADPH + H+ (R04439, EC 1.1.1.86). Catalysed by ketol-acid reductoisomerase: ilvC (HU731_011280).
* (R)-2,3-Dihydroxy-3-methylbutanoate => 3-Methyl-2-oxobutanoic acid. (R)-2,3-Dihydroxy-3-methylbutanoate <=> 3-Methyl-2-oxobutanoic acid + H2O (R04441, EC 4.2.1.9). Catalysed by dihydroxy-acid dehydratase: ilvD (HU731_014115).
* Pantetheine => Pantetheine 4'-phosphate. ATP + Pantetheine <=> ADP + Pantetheine 4'-phosphate (R02971, EC 2.7.1.33). Catalysed by type III pantothenate kinase: HU731_012830.
* N-((R)-Pantothenoyl)-L-cysteine => (R)-4'-Phosphopantothenoyl-L-cysteine. ATP + N-((R)-Pantothenoyl)-L-cysteine <=> ADP + (R)-4'-Phosphopantothenoyl-L-cysteine (R04391, EC 2.7.1.33). Catalysed by type III pantothenate kinase: HU731_012830.

[Modules complete in this genome]
* Valine/isoleucine biosynthesis, pyruvate => valine / 2-oxobutanoate => isoleucine (M00019)
* Pyrimidine degradation, uracil => beta-alanine, thymine => 3-aminoisobutanoate (M00046)
* Coenzyme A biosynthesis, pantothenate => CoA (M00120)
